Organism: Thermobrachium celere DSM 8682. Proteins placed by automatic annotation (unreviewed entries).

Member: ribonucleoside-diphosphate reductase (EC 1.17.4.1). Genes: TCEL_01164 (R7RUC6)
  a 2'-deoxyribonucleoside 5'-diphosphate + [thioredoxin]-disulfide + H2O = a ribonucleoside 5'-diphosphate + [thioredoxin]-dithiol [RHEA:23252]

Pathway: DNA replication (genetic information processing) in Thermobrachium celere DSM 8682.
